# Predicted complex BRSK2-EEF1A1-EEF1A2-EEF1AKMT1 and others
Organism: Homo sapiens
Complex Portal accession: CPX-22718

Components:
- EEF1A1 (Elongation factor 1-alpha 1, UniProt P68104)
- EEF1A2 (Elongation factor 1-alpha 2, UniProt Q05639)
- TTLL12 (Tubulin--tyrosine ligase-like protein 12, UniProt Q14166)
- BRSK2 (Serine/threonine-protein kinase BRSK2, UniProt Q8IWQ3)
- EEF1AKMT1 (EEF1A lysine methyltransferase 1, UniProt Q8WVE0)
- PBDC1 (Protein PBDC1, UniProt Q9BVG4)

hu.MAP: huMAP3_01911.1
Evidence: machine learning method evidence used in automatic assertion (ECO:0008004)